Organism: Arenimonas metalli CF5-1. Proteins placed by automatic annotation (unreviewed entries).

Sub-pathway: L-homocysteine from S-adenosyl-L-homocysteine
Step 1 of 1: adenosylhomocysteinase (EC 3.13.2.1). Genes: ahcY (N787_04580, A0A091ASU2)
  S-adenosyl-L-homocysteine + H2O = L-homocysteine + adenosine [RHEA:21708]

Pathway: L-homocysteine biosynthesis (amino-acid biosynthesis) in Arenimonas metalli CF5-1.
